Cofactor and Prosthetic Group Biosynthesis in Candidatus Pelagibacter ubique HTCC1062
Subsystem of KBase model GCF_000012345.1, a genome-scale metabolic model of Candidatus Pelagibacter ubique HTCC1062. It holds 4 reactions and 5 genes.
The model file names no subsystems; reactions are grouped by the subsystem or pathway that their identifiers have in BiGG, VMH, KEGG or MetaCyc, so a group may be only a fragment of its pathway.

1. 2C-methyl-D-erythritol 2,4 cyclodiphosphate dehydratase
   NADH + H+ + 2-C-methyl-D-erythritol2-4-cyclodiphosphate → H2O + NAD + 1-Hydroxy-2-methyl-2-butenyl 4-diphosphate  (cytosol)
   Genes: ispG [SAR11_RS02615]

2. thiazole phosphate synthesis
   ATP + L-Tyrosine + L-Cysteine + 1-deoxy-D-xylulose5-phosphate → H2O + CO2 + PPi + AMP + L-Alanine + 2 H+ + 4-Methyl-5--2-phosphoethyl-thiazole + 4-Hydroxy-benzylalcohol  (cytosol)
   Genes: SAR11_RS03750 and SAR11_RS03690 and thiS [SAR11_RS03685] and SAR11_RS02020

3. 4-amino-2-methyl-5-phosphomethylpyrimidine synthetase
   H2O + NAD + AIR → NADH + 2 Formate + 4 H+ + 4-Amino-5-phosphomethyl-2-methylpyrimidine  (cytosol)

4. S-adenosylmethione:2-demethylmenaquinone methyltransferase
   S-Adenosyl-L-methionine + 2-Demethylmenaquinone 8 → S-Adenosyl-homocysteine + H+ + Menaquinone 8  (cytosol)

Genes: ispG, SAR11_RS03750, SAR11_RS03690, thiS, SAR11_RS02020